L-serine biosynthesis in Acinetobacter populi

Class: Amino-acid biosynthesis. Proteins placed by automatic annotation (unreviewed entries).

Sub-pathway: L-serine from 3-phospho-D-glycerate
Step 1 of 3: phosphoglycerate dehydrogenase (EC 1.1.1.95); 2-oxoglutarate reductase (EC 1.1.1.399). Genes: CAP51_11420 (A0A1Z9YWF4)
  (2R)-3-phosphoglycerate + NAD(+) = 3-phosphooxypyruvate + NADH + H(+) [RHEA:12641]
  (R)-2-hydroxyglutarate + NAD(+) = 2-oxoglutarate + NADH + H(+) [RHEA:49612]
Step 2 of 3: phosphoserine transaminase (EC 2.6.1.52). Genes: serC (CAP51_16005, A0A1Z9YU62)
  O-phospho-L-serine + 2-oxoglutarate = 3-phosphooxypyruvate + L-glutamate [RHEA:14329]
  4-(phosphooxy)-L-threonine + 2-oxoglutarate = (R)-3-hydroxy-2-oxo-4-phosphooxybutanoate + L-glutamate [RHEA:16573]
Step 3 of 3: phosphoserine phosphatase (EC 3.1.3.3). Genes: CAP51_05415 (A0A1Z9Z3K8)
  O-phospho-D-serine + H2O = D-serine + phosphate [RHEA:24873]
  O-phospho-L-serine + H2O = L-serine + phosphate [RHEA:21208]
